Base excision repair - Pseudomonas taiwanensis
KEGG pathway ptai03410
Organism: Pseudomonas taiwanensis (Prokaryotes > Bacteria > other Gammaproteobacteria > Pseudomonas)
Genes are placed on KEGG's reference pathway by orthology. The organism may not use every step.
Class: Genetic Information Processing > Replication and repair

[Genes]
nth (ICN73_00925): endonuclease III [K10773; EC 3.2.2.-, 4.2.99.18]
ung (ICN73_11585): uracil-DNA glycosylase [K03648; EC 3.2.2.27]
mutY (ICN73_05100): A/G-specific adenine glycosylase [K03575; EC 3.2.2.31]
ICN73_09655: DNA-3-methyladenine glycosylase [K03652; EC 3.2.2.21]
mutM (ICN73_08035): bifunctional DNA-formamidopyrimidine glycosylase/DNA-(apurinic or apyrimidinic site) lyase [K10563; EC 3.2.2.23, 4.2.99.18]
ICN73_02900: DNA-3-methyladenine glycosylase 2 family protein [K01247; EC 3.2.2.21]
ICN73_06325: DNA-3-methyladenine glycosylase I [K01246; EC 3.2.2.20]
xthA (ICN73_21040): exodeoxyribonuclease III [K01142; EC 3.1.11.2]
xth (ICN73_21755): exodeoxyribonuclease III [K01142; EC 3.1.11.2]
ICN73_06960: exodeoxyribonuclease III [K01142; EC 3.1.11.2]
polA (ICN73_06020): DNA polymerase I [K02335; EC 2.7.7.7]
recJ (ICN73_11905): single-stranded-DNA-specific exonuclease RecJ [K07462; EC 3.1.-.-]
ligA (ICN73_24765): NAD-dependent DNA ligase LigA [K01972; EC 6.5.1.2]
ligB (ICN73_08890): NAD-dependent DNA ligase LigB [K01972; EC 6.5.1.2]
